Reactions with no subsystem in unclassified Roseburia (metagenomic species pangenome msp_1716) (part 1 of 2)
Subsystem of Gut microbiome atlas model msp_1716, a genome-scale metabolic model of unclassified Roseburia (metagenomic species pangenome msp_1716). It holds 372 reactions.

- Phosphate + PPi => H2O + Triphosphate in the cytosol. Triphosphate phosphohydrolase (EC 3.6.1.25, 3.6.1.1), no gene assigned.
- ADP + H+ + Triphosphate => ATP + PPi in the cytosol. ATP:polyphosphate phosphotransferase (EC 2.7.4.1), no gene assigned.
- AMP + H+ + Triphosphate <=> ADP + PPi in the cytosol. adenylate kinase (Inorganic triphosphate) (EC 2.7.4.3), no gene assigned.
- H2O + Adenosine 3-5-bisphosphate => Phosphate + AMP + H+ in the cytosol. Adenosine 3',5'-bisphosphate 3'(2')-phosphohydrolase (EC 3.1.3.7), no gene assigned.
- ATP + D-Fructose => ADP + D-fructose-6-phosphate in the cytosol. ATP:D-fructose 6-phosphotransferase (EC 2.7.1.1, 2.7.1.4), no gene assigned.
- PPi + D-fructose-6-phosphate => Phosphate + H+ + D-fructose-1,6-bisphosphate in the cytosol. Pyrophosphate:D-fructose-6-phosphate 1-phosphotransferase (EC 2.7.1.90), no gene assigned.
- CTP + D-fructose-6-phosphate => CDP + D-fructose-1,6-bisphosphate in the cytosol. CTP:D-fructose-6-phosphate 1-phosphotransferase (EC 2.7.1.11), no gene assigned.
- Phosphoenolpyruvate + CDP => Pyruvate + CTP in the cytosol. CTP:pyruvate O2-phosphotransferase (EC 2.7.1.40), no gene assigned.
- H2O + Cystathionine <=> NH3 + Pyruvate + Homocysteine in the cytosol. Cystathionine L-homocysteine-lyase (deaminating) (EC 4.4.1.8), no gene assigned.
- TPP + ALCTT <=> Pyruvate + 2-Hydroxyethyl-ThPP in the cytosol. 2-Acetolactate pyruvate-lyase (carboxylating) (EC 2.2.1.6), no gene assigned.
- Pyruvate + H+ + Protein N-pros-phosphohistidine => Phosphoenolpyruvate + Protein histidine in the cytosol. Phosphoenolpyruvate:protein-L-histidine N-pros-phosphotransferase (EC 2.7.3.9), no gene assigned.
- UDP + Phosphoenolpyruvate => Pyruvate + UTP in the cytosol. UTP:pyruvate O2-phosphotransferase (EC 2.7.1.40), no gene assigned.
- CoA + Pyruvate + FMN + H+ => CO2 + Acetyl-CoA + FMNH2 in the cytosol. PDH2 (EC 1.2.7.1), no gene assigned.
- Acetyl-CoA + Carboxybiotin-carboxyl-carrier protein => Malonyl-CoA + Holo-[carboxylase] in the cytosol. Acetyl-CoA:carbon-dioxide ligase (ADP-forming) (EC 6.4.1.2), no gene assigned.
- 54.613 H2O + 59.98 ATP + 0.001787 NAD + 4.5e-05 NADH + 0.000335 NADPH + 0.000112 NADP + 0.000168 CoA + 0.01128 NH3 + 0.000223 FAD + 0.000223 Pyridoxal phosphate + 0.000223 S-Adenosyl-L-methionine + 0.000279 Acetyl-CoA + 0.2557 L-Glutamate + 0.000223 Heme + 0.003008 Mn2+ + 0.5953 Glycine + 0.003008 Zn2+ + 0.4991 L-Alanine + 0.2091 GTP + 0.3334 L-Lysine + 0.2342 L-Aspartate + 0.000223 GSH + 0.00376 Sulfate + 0.2874 L-Arginine + 0.1298 CTP + 0.2557 L-Glutamine + 0.2097 L-Serine + 0.000223 TPP + 0.003008 Cu2+ + 0.1493 L-Methionine + 0.1401 UTP + 0.004512 Ca2+ + 0.05523 L-Tryptophan + 0.18 L-Phenylalanine + 0.134 L-Tyrosine + 3.1e-05 Malonyl-CoA + 9.8e-05 Succinyl-CoA + 0.08899 L-Cysteine + 0.000223 Tetrahydrofolate + 0.004512 Cl- + 0.4378 L-Leucine + 0.02481 dATP + 0.03327 Putrescine + 0.0921 L-Histidine + 0.000223 5-10-Methylenetetrahydrofolate + 0.2148 L-Proline + 0.2342 L-Asparagine + 0.003008 Co2+ + 0.4119 L-Valine + 0.2465 L-Threonine + 0.000223 10-Formyltetrahydrofolate + 0.000223 Chorismate + 0.000223 Riboflavin + 0.02561 dGTP + 0.007519 Mg + 0.006744 Spermidine + 0.2823 L-Isoleucine + 0.000223 5-Methyltetrahydrofolate + 0.02561 dCTP + 0.02481 TTP + 0.000223 Siroheme + 5.5e-05 Bactoprenyl diphosphate + 0.006767 Fe2+ + 0.006767 fe3 + 0.001345 two linked disacharide tripeptide murein units (uncrosslinked, middle of chain) + 0.000605 two disacharide linked murein units, tripeptide crosslinked tetrapeptide (A2pm->D-ala) (middle of chain) + 0.005381 two linked disacharide tetrapeptide murein units (uncrosslinked, middle of chain) + 0.005448 two disacharide linked murein units, tetrapeptide corsslinked tetrapeptide (A2pm->D-ala) (middle of chain) + 0.000673 three disacharide linked murein units (tetrapeptide crosslinked tetrapeptide (A2pm->D-ala) & tetrapeptide corsslinked tetrapeptide (A2pm->D-ala)) (middle of chain) => 59.81 ADP + 58.8062 Phosphate + 0.7498 PPi + 59.81 H+ + Biomass in the cytosol. Biomass_Bacteria, no gene assigned.
- Acetyl-CoA + 2-Oxoglutarate => CoA + H+ + trans-homoaconitate in the cytosol. alpha-ketoglutarate:CoA ligase (EC 4.1.3.-), no gene assigned.
- 5-10-Methylenetetrahydrofolate + dUMP + FMNH2 <=> FMN + Tetrahydrofolate + dTMP in the cytosol. TMDSf (EC 2.1.1.45), no gene assigned.
- NAD + Tetrahydrofolate => NADH + 3 H+ + Folate in the cytosol. 5,6,7,8-Tetrahydrofolate:NAD+ oxidoreductase (EC 1.5.1.3), no gene assigned.
- NADP + Tetrahydrofolate => NADPH + 3 H+ + Folate in the cytosol. 5,6,7,8-Tetrahydrofolate:NADP+ oxidoreductase (EC 1.5.1.3), no gene assigned.
- 4-oxalcitromalate <=> Pyruvate + Oxaloacetate in the cytosol. 4-oxalcitromalate aldolase (EC 4.1.3.17), no gene assigned.
- Pyruvate + dCTP <=> Phosphoenolpyruvate + dCDP in the cytosol. rxn90004 (EC 2.7.1.40), no gene assigned.
- Phosphoenolpyruvate + IDP => Pyruvate + ITP in the cytosol. ITP:pyruvate O2-phosphotransferase (EC 2.7.1.40), no gene assigned.
- Pyruvate + TTP <=> Phosphoenolpyruvate + dTDP in the cytosol. rxn90005 (EC 2.7.1.40), no gene assigned.
- ITP + D-fructose-6-phosphate => IDP + D-fructose-1,6-bisphosphate in the cytosol. ITP:D-fructose-6-phosphate 1-phosphotransferase (EC 2.7.1.11), no gene assigned.
- AMP + ITP <=> ADP + IDP in the cytosol. adentylate kinase (ITP) (EC 2.7.4.3), no gene assigned.
- ITP + Sedoheptulose7-phosphate => IDP + Sedoheptulose 1,7-bisphosphate in the cytosol. ITP:Sedoheptulose 7-phosphate 1-phosphotransferase (EC 2.7.1.11), no gene assigned.
- UTP + D-fructose-6-phosphate => UDP + D-fructose-1,6-bisphosphate in the cytosol. UTP:D-fructose-6-phosphate 1-phosphotransferase (EC 2.7.1.11), no gene assigned.
- UTP + Sedoheptulose7-phosphate => UDP + Sedoheptulose 1,7-bisphosphate in the cytosol. UTP:Sedoheptulose 7-phosphate 1-phosphotransferase (EC 2.7.1.11), no gene assigned.
- UTP + N-Acetyl-D-glucosamine1-phosphate <=> PPi + UDP-N-acetyl-D-galactosamine in the cytosol. UDP-N-acetylglucosamine diphosphorylase (EC 2.7.7.23), no gene assigned.
- H2O + UDP-N-acetyl-D-galactosamine => UMP + N-Acetyl-D-galactosamine 1-phosphate in the cytosol. UDP-N-acetyl-D-galactosamine pyrophosphohydrolase (periplasm) (EC 3.6.1.45), no gene assigned.
- Undecaprenylphosphate + UDP-N-acetylmuramoyl-L-alanyl-D-glutamyl-L-lysyl-D-alanyl-D-alanine <=> UMP + N-acetylmuramoyl-L-alanyl-D-glutamyl-L-lysyl-D-alanyl-D-alanine-diphosphoundecaprenol in the cytosol. UDPMurAc(oyl-L-Ala-D-gamma-Glu-L-Lys-D-Ala-D-Ala):undecaprenyl- (EC 2.7.8.13), no gene assigned.
- UDP-N-acetylglucosamine + N-acetylmuramoyl-L-alanyl-D-glutamyl-L-lysyl-D-alanyl-D-alanine-diphosphoundecaprenol <=> UDP + Undecaprenyl-diphospho-N-acetylmuramoyl-(N-acetylglucosamine)-L-alanyl-D-glutamyl-L-lysyl-D-alanyl-D-alanine in the cytosol. UDP-N-acetylglucosamine-N-acetylmuramyl-(pentapeptide)pyrophosphoryl-undecaprenol N-acetylglucosamine transferase (EC 2.4.1.227), no gene assigned.
- ATP + NH3 + Undecaprenyl-diphospho-N-acetylmuramoyl-(N-acetylglucosamine)-L-alanyl-D-glutamyl-L-lysyl-D-alanyl-D-alanine => ADP + Phosphate + H+ + Undecaprenyl-diphospho-N-acetylmuramoyl-(N-acetylglucosamine)-L-alanyl-D-glutaminyl-L-lysyl-D-alanyl-D-alanine in the cytosol. Undecaprenyl-diphospho-N-acetylmuramoyl-(N-acetylglucosamine)- (EC 6.3.1.2), no gene assigned.
- H2O + N-Acetyl-D-galactosamine 1-phosphate => Phosphate + H+ + N-Acetyl-D-chondrosamine in the cytosol. N-acetyl-D-galactosamine 1-phosphatase (periplasm) (EC 3.1.3.10), no gene assigned.
- 2-Oxobutyrate + 2-Hydroxyethyl-ThPP => TPP + 2-Aceto-2-hydroxybutanoate in the cytosol. (S)-2-Aceto-2-hydroxybutanoate pyruvate-lyase (carboxylating) (EC 2.2.1.6), no gene assigned.
- TPP + D-Xylulose5-phosphate <=> Glyceraldehyde3-phosphate + 2-(1,2-Dihydroxyethyl)-TPP in the cytosol. D-xylulose-5-phosphate:thiamin diphosphate (EC 2.2.1.1, 2.2.1.3), no gene assigned.
- TPP + Sedoheptulose7-phosphate <=> ribose-5-phosphate + 2-(1,2-Dihydroxyethyl)-TPP in the cytosol. D-Sedoheptulose-7-phosphate:thiamin diphosphate (EC 2.2.1.1), no gene assigned.
- CTP + Sedoheptulose7-phosphate => CDP + Sedoheptulose 1,7-bisphosphate in the cytosol. CTP:Sedoheptulose 7-phosphate 1-phosphotransferase (EC 2.7.1.11), no gene assigned.
- CTP + 1,2-didodecanoyl-sn-glycerol 3-phosphate <=> PPi + CDP-1,2-didodecanoylglycerol in the cytosol. CDP-diacylglycerol synthetase (n-C12:0) (EC 2.7.7.41), no gene assigned.
- L-Serine + CDP-1,2-didodecanoylglycerol => CMP + H+ + phosphatidylserine didodecanoyl in the cytosol. Phosphatidylserine syntase (n-C12:0) (EC 2.7.8.8), no gene assigned.
- 2 H+ + phosphatidylserine didodecanoyl <=> CO2 + phosphatidylethanolamine didodecanoyl in the cytosol. Phosphatidylserine decarboxylase (n-C12:0) (EC 4.1.1.65), no gene assigned.
- CTP + 1,2-ditetradecanoyl-sn-glycerol 3-phosphate <=> PPi + CDP-1,2-ditetradecanoylglycerol in the cytosol. CDP-diacylglycerol synthetase (n-C14:0) (EC 2.7.7.41), no gene assigned.
- L-Serine + CDP-1,2-ditetradecanoylglycerol => CMP + H+ + phosphatidylserine ditetradecanoyl in the cytosol. Phosphatidylserine syntase (n-C14:0) (EC 2.7.8.8), no gene assigned.
- 2 H+ + phosphatidylserine ditetradecanoyl <=> CO2 + phosphatidylethanolamine ditetradecanoyl in the cytosol. Phosphatidylserine decarboxylase (n-C14:0) (EC 4.1.1.65), no gene assigned.
- CTP + 1,2-ditetradec-7-enoyl-sn-glycerol 3-phosphate <=> PPi + CDP-1,2-ditetradec-7-enoylglycerol in the cytosol. CDP-diacylglycerol synthetase (n-C14:1) (EC 2.7.7.41), no gene assigned.
- L-Serine + CDP-1,2-ditetradec-7-enoylglycerol => CMP + H+ + phosphatidylserine ditetradec-7-enoyl in the cytosol. Phosphatidylserine syntase (n-C14:1) (EC 2.7.8.8), no gene assigned.
- 2 H+ + phosphatidylserine ditetradec-7-enoyl <=> CO2 + phosphatidylethanolamine ditetradec-7-enoyl in the cytosol. Phosphatidylserine decarboxylase (n-C14:1) (EC 4.1.1.65), no gene assigned.
- CTP + 1,2-dihexadecanoyl-sn-glycerol 3-phosphate <=> PPi + CDP-1,2-dihexadecanoylglycerol in the cytosol. CDP-diacylglycerol synthetase (n-C16:0) (EC 2.7.7.41), no gene assigned.
- L-Serine + CDP-1,2-dihexadecanoylglycerol => CMP + H+ + phosphatidylserine dihexadecanoyl in the cytosol. Phosphatidylserine syntase (n-C16:0) (EC 2.7.8.8), no gene assigned.
- 2 H+ + phosphatidylserine dihexadecanoyl <=> CO2 + phosphatidylethanolamine dihexadecanoyl in the cytosol. Phosphatidylserine decarboxylase (n-C16:0) (EC 4.1.1.65), no gene assigned.
- CTP + 1,2-dihexadec-9-enoyl-sn-glycerol 3-phosphate <=> PPi + CDP-1,2-dihexadec-9-enoylglycerol in the cytosol. CDP-diacylglycerol synthetase (n-C16:1) (EC 2.7.7.41), no gene assigned.
- L-Serine + CDP-1,2-dihexadec-9-enoylglycerol => CMP + H+ + phosphatidylserine dihexadec-9-enoyl in the cytosol. Phosphatidylserine syntase (n-C16:1) (EC 2.7.8.8), no gene assigned.
- 2 H+ + phosphatidylserine dihexadec-9-enoyl <=> CO2 + phosphatidylethanolamine dihexadec-9enoyl in the cytosol. Phosphatidylserine decarboxylase (n-C16:1) (EC 4.1.1.65), no gene assigned.
- CTP + 1,2-dioctadecanoyl-sn-glycerol 3-phosphate <=> PPi + CDP-1,2-dioctadecanoylglycerol in the cytosol. CDP-diacylglycerol synthetase (n-C18:0) (EC 2.7.7.41), no gene assigned.
- L-Serine + CDP-1,2-dioctadecanoylglycerol => CMP + H+ + phosphatidylserine dioctadecanoyl in the cytosol. Phosphatidylserine syntase (n-C18:0) (EC 2.7.8.8), no gene assigned.
- 2 H+ + phosphatidylserine dioctadecanoyl <=> CO2 + phosphatidylethanolamine dioctadecanoyl in the cytosol. Phosphatidylserine decarboxylase (n-C18:0) (EC 4.1.1.65), no gene assigned.
- CTP + 1,2-dioctadec-11-enoyl-sn-glycerol 3-phosphate <=> PPi + CDP-1,2-dioctadec-11-enoylglycerol in the cytosol. CDP-diacylglycerol synthetase (n-C18:1) (EC 2.7.7.41), no gene assigned.
- L-Serine + CDP-1,2-dioctadec-11-enoylglycerol => CMP + H+ + phosphatidylserine dioctadec-11-enoyl in the cytosol. Phosphatidylserine syntase (n-C18:1) (EC 2.7.8.8), no gene assigned.
- 2 H+ + phosphatidylserine dioctadec-11-enoyl <=> CO2 + phosphatidylethanolamine dioctadec-11-enoyl in the cytosol. Phosphatidylserine decarboxylase (n-C18:1) (EC 4.1.1.65), no gene assigned.
- CTP + flavodoxin (reduced) <=> H2O + dCTP + flavodoxin (oxidized) in the cytosol. ribonucleoside-triphosphate reductase (CTP) (flavodoxin), no gene assigned.
- NADPH + H+ + flavodoxin (oxidized) <=> NADP + flavodoxin (reduced) in the cytosol. flavodoxin reductase (NADPH) (EC 1.18.1.2), no gene assigned.
- ATP + flavodoxin (reduced) <=> H2O + dATP + flavodoxin (oxidized) in the cytosol. ribonucleoside-triphosphate reductase (ATP) (flavodoxin), no gene assigned.
- CTP + Mevalonic acid => CDP + 5-phosphomevalonate in the cytosol. mevalonate kinase (ctp) (EC 2.7.1.36), no gene assigned.
- CTP + L-Cysteine + 4-phosphopantothenate => Phosphate + H+ + CDP + (R)-4'-Phosphopantothenoyl-L-cysteine in the cytosol. phosphopantothenate-cysteine ligase (EC 6.3.2.5), no gene assigned.
- CTP + 1,2-diisoheptadecanoyl-sn-glycerol 3-phosphate <=> PPi + CDP-1,2-diisoheptadecanoylglycerol in the cytosol. isoheptadecanoyl-phosphatidate cytidylyltransferase (EC 2.7.7.41), no gene assigned.
- L-Serine + CDP-1,2-diisoheptadecanoylglycerol => CMP + H+ + Diisoheptadecanoylphosphatidylserine in the cytosol. isoheptadecanoyl-CDPdiacylglycerol-serine O-phosphatidyltransferase (EC 2.7.8.8), no gene assigned.
- CTP + 1,2-dianteisoheptadecanoyl-sn-glycerol 3-phosphate <=> PPi + CDP-1,2-dianteisoheptadecanoylglycerol in the cytosol. anteisoheptadecanoyl-phosphatidate cytidylyltransferase (EC 2.7.7.41), no gene assigned.
- L-Serine + CDP-1,2-dianteisoheptadecanoylglycerol => CMP + H+ + Dianteisoheptadecanoylphosphatidylserine in the cytosol. anteisoheptadecanoyl-CDPdiacylglycerol-serine O-phosphatidyltransferase (EC 2.7.8.8), no gene assigned.
- CTP + 1,2-diisotetradecanoyl-sn-glycerol 3-phosphate <=> PPi + CDP-1,2-diisotetradecanoylglycerol in the cytosol. isotetradecanoyl-phosphatidate cytidylyltransferase (EC 2.7.7.41), no gene assigned.
- L-Serine + CDP-1,2-diisotetradecanoylglycerol => CMP + H+ + Diisotetradecanoylphosphatidylserine in the cytosol. isotetradecanoyl-CDPdiacylglycerol-serine O-phosphatidyltransferase (EC 2.7.8.8), no gene assigned.
- CTP + 1,2-diisopentadecanoyl-sn-glycerol 3-phosphate <=> PPi + CDP-1,2-diisopentadecanoylglycerol in the cytosol. isopentadecanoyl-phosphatidate cytidylyltransferase (EC 2.7.7.41), no gene assigned.
- L-Serine + CDP-1,2-diisopentadecanoylglycerol => CMP + H+ + Diisopentadecanoylphosphatidylserine in the cytosol. isopentadecanoyl-CDPdiacylglycerol-serine O-phosphatidyltransferase (EC 2.7.8.8), no gene assigned.
- CTP + 1,2-dianteisopentadecanoyl-sn-glycerol 3-phosphate <=> PPi + CDP-1,2-dianteisopentadecanoylglycerol in the cytosol. anteisopentadecanoyl-phosphatidate cytidylyltransferase (EC 2.7.7.41), no gene assigned.
- L-Serine + CDP-1,2-dianteisopentadecanoylglycerol => CMP + H+ + Dianteisopentadecanoylphosphatidylserine in the cytosol. anteisopentadecanoyl-CDPdiacylglycerol-serine O-phosphatidyltransferase (EC 2.7.8.8), no gene assigned.
- CTP + 1,2-diisohexadecanoyl-sn-glycerol 3-phosphate <=> PPi + CDP-1,2-diisohexadecanoylglycerol in the cytosol. isohexadecanoyl-phosphatidate cytidylyltransferase (EC 2.7.7.41), no gene assigned.
- L-Serine + CDP-1,2-diisohexadecanoylglycerol => CMP + H+ + Diisohexadecanoylphosphatidylserine in the cytosol. isohexadecanoyl-CDPdiacylglycerol-serine O-phosphatidyltransferase (EC 2.7.8.8), no gene assigned.
- D-glucose-6-phosphate <=> D-fructose-6-phosphate in the cytosol. D-Glucose-6-phosphate ketol-isomerase (EC 5.3.1.9), no gene assigned.
- D-mannose-6-phosphate <=> D-fructose-6-phosphate in the cytosol. D-Mannose-6-phosphate ketol-isomerase (EC 5.3.1.8), no gene assigned.
- H2O + Glycerophosphodiester => Alcohol + Glycerol-3-phosphate in the cytosol. Glycerophosphodiester glycerophosphohydrolase (EC 3.1.4.46), no gene assigned.
- H2O + Alcohol + R-S-S-R => 2 RSH + ROOH in the cytosol. thiol-containing-reductant:hydroperoxide oxidoreductase (EC 1.11.1.15), no gene assigned.
- 2 RSH + ROOH <=> H2O + ROH + R-S-S-R in the cytosol. thiol-containing-reductant:hydroperoxide oxidoreductase (EC 1.11.1.15), no gene assigned.
- Glycerol-3-phosphate + 0.1 Palmitoyl-CoA + 0.03 strcoa + 0.03 Myristoyl-CoA + 0.07 fa11coa + 0.17 fa12coa + 0.01 fa1coa + 0.2 fa3coa + 0.34 fa4coa + 0.05 fa6coa <=> CoA + 0.01 1ag3p_BS in the cytosol. G3POA_BS (EC 2.3.1.15), no gene assigned.
- Glycerol-3-phosphate + 0.1 Palmitoyl-CoA + 0.03 strcoa + 0.03 Myristoyl-CoA + 0.07 Iso-C17:0 CoA + 0.17 Anteiso-C17:0 CoA + 0.01 Iso-C14:0 CoA + 0.2 Iso-C15:0 CoA + 0.34 Anteiso-C15:0 CoA + 0.05 Iso-C16:0 CoA <=> CoA + 0.01 1ag3p_BS in the cytosol. glycerol-3-phosphate O-acyltransferase (EC 2.3.1.15), no gene assigned.
- Glycerol-3-phosphate + Dodecanoyl-ACP => ACP + 1-dodecanoyl-sn-glycerol 3-phosphate in the cytosol. glycerol-3-phosphate acyltransferase (C12:0) (EC 2.3.1.15), no gene assigned.
- CoA + Myristoyl-ACP <=> Myristoyl-CoA + ACP in the cytosol. tetradecanoyl-ACP:[acyl-carrier-protein] transferase (EC 2.3.1.1), no gene assigned.
- Glycerol-3-phosphate + Myristoyl-CoA => CoA + 1-tetradecanoyl-sn-glycerol 3-phosphate in the cytosol. myristoyl-glycerol-3-phosphate O-acyltransferase (EC 2.3.1.15), no gene assigned.
- Myristoyl-ACP + 1-tetradecanoyl-sn-glycerol 3-phosphate => ACP + 1,2-ditetradecanoyl-sn-glycerol 3-phosphate in the cytosol. 1-tetradecanoyl-sn-glycerol 3-phosphate O-acyltransferase (n-C14:0) (EC 2.3.1.51), no gene assigned.
- Tetradecenoyl-ACP + 1-tetradec-7-enoyl-sn-glycerol 3-phosphate <=> ACP + 1,2-ditetradec-7-enoyl-sn-glycerol 3-phosphate in the cytosol. 1-tetradec-7-enoyl-sn-glycerol 3-phosphate O-acyltransferase (n-C14:1) (EC 2.3.1.51), no gene assigned.
- Octadecenoyl-ACP + 1-octadec-11-enoyl-sn-glycerol 3-phosphate <=> ACP + 1,2-dioctadec-11-enoyl-sn-glycerol 3-phosphate in the cytosol. 1-octadec-7-enoyl-sn-glycerol 3-phosphate O-acyltransferase (n-C18:1) (EC 2.3.1.51), no gene assigned.
- Glycerol-3-phosphate + Tetradecenoyl-ACP <=> ACP + 1-tetradec-7-enoyl-sn-glycerol 3-phosphate in the cytosol. glycerol-3-phosphate acyltransferase (C14:1) (EC 2.3.1.15), no gene assigned.
- Glycerol-3-phosphate + Octadecenoyl-ACP <=> ACP + 1-octadec-11-enoyl-sn-glycerol 3-phosphate in the cytosol. glycerol-3-phosphate acyltransferase (C18:1) (EC 2.3.1.15), no gene assigned.
- H2O + 1-octadec-11-enoyl-sn-glycerol 3-phosphate => H+ + Glycerol-3-phosphate + octadecenoate in the cytosol. Lysophospholipase L1 (2-acylglycerophosphotidate, n-C18:1) (periplasm) (EC 3.1.1.5), no gene assigned.
- Glycerol-3-phosphate + Myristoyl-ACP => ACP + 1-tetradecanoyl-sn-glycerol 3-phosphate in the cytosol. glycerol-3-phosphate acyltransferase (C14:0) (EC 2.3.1.15), no gene assigned.
- H2O + 1-tetradecanoyl-sn-glycerol 3-phosphate => H+ + Glycerol-3-phosphate + Myristic acid in the cytosol. Lysophospholipase L1 (2-acylglycerophosphotidate, n-C14:0) (periplasm) (EC 3.1.1.5), no gene assigned.
- Glycerol-3-phosphate + Palmitoyl-ACP => ACP + 1-hexadecanoyl-sn-glycerol 3-phosphate in the cytosol. glycerol-3-phosphate acyltransferase (C16:0) (EC 2.3.1.15), no gene assigned.
- Palmitoyl-ACP + 1-hexadecanoyl-sn-glycerol 3-phosphate => ACP + 1,2-dihexadecanoyl-sn-glycerol 3-phosphate in the cytosol. 1-hexadecanoyl-sn-glycerol 3-phosphate O-acyltransferase (n-C16:0) (EC 2.3.1.51), no gene assigned.
- H2O + 1-hexadecanoyl-sn-glycerol 3-phosphate => H+ + Glycerol-3-phosphate + Palmitate in the cytosol. Lysophospholipase L1 (2-acylglycerophosphotidate, n-C16:0) (periplasm) (EC 3.1.1.5), no gene assigned.
- Glycerol-3-phosphate + Hexadecenoyl-ACP => ACP + 1-hexadec-9-enoyl-sn-glycerol 3-phosphate in the cytosol. glycerol-3-phosphate acyltransferase (C16:1) (EC 2.3.1.15), no gene assigned.
- Hexadecenoyl-ACP + 1-hexadec-9-enoyl-sn-glycerol 3-phosphate => ACP + 1,2-dihexadec-9-enoyl-sn-glycerol 3-phosphate in the cytosol. 1-hexadec-7-enoyl-sn-glycerol 3-phosphate O-acyltransferase (n-C16:1) (EC 2.3.1.51), no gene assigned.
- H2O + 1-hexadec-9-enoyl-sn-glycerol 3-phosphate => H+ + Glycerol-3-phosphate + hexadecenoate in the cytosol. Lysophospholipase L1 (2-acylglycerophosphotidate, n-C16:1) (periplasm) (EC 3.1.1.5), no gene assigned.
- Glycerol-3-phosphate + Octadecanoyl-ACP => ACP + 1-octadecanoyl-sn-glycerol 3-phosphate in the cytosol. glycerol-3-phosphate acyltransferase (C18:0) (EC 2.3.1.15), no gene assigned.
- Octadecanoyl-ACP + 1-octadecanoyl-sn-glycerol 3-phosphate => ACP + 1,2-dioctadecanoyl-sn-glycerol 3-phosphate in the cytosol. 1-octadecanoyl-sn-glycerol 3-phosphate O-acyltransferase (n-C18:0) (EC 2.3.1.51), no gene assigned.
- H2O + 1-octadecanoyl-sn-glycerol 3-phosphate => H+ + Glycerol-3-phosphate + ocdca in the cytosol. Lysophospholipase L1 (2-acylglycerophosphotidate, n-C18:0) (periplasm) (EC 3.1.1.5), no gene assigned.
- Glycerol-3-phosphate + Palmitoyl-CoA => CoA + 1-hexadecanoyl-sn-glycerol 3-phosphate in the cytosol. palmitoyl-glycerol-3-phosphate O-acyltransferase (EC 2.3.1.15), no gene assigned.
- Palmitoyl-CoA + 1-hexadecanoyl-sn-glycerol 3-phosphate => CoA + 1,2-dihexadecanoyl-sn-glycerol 3-phosphate in the cytosol. palmitoyl-1-acylglycerol-3-phosphate O-acyltransferase (EC 2.3.1.51), no gene assigned.
- Glycerol-3-phosphate + fa11coa => CoA + 1-isoheptadecanoyl-sn-glycerol 3-phosphate in the cytosol. isoheptadecanoyl-glycerol-3-phosphate O-acyltransferase (EC 2.3.1.15), no gene assigned.
- fa11coa + 1-isoheptadecanoyl-sn-glycerol 3-phosphate => CoA + 1,2-diisoheptadecanoyl-sn-glycerol 3-phosphate in the cytosol. isoheptadecanoyl-1-acylglycerol-3-phosphate O-acyltransferase (EC 2.3.1.51), no gene assigned.
- Glycerol-3-phosphate + fa12coa => CoA + 1-anteisoheptadecanoyl-sn-glycerol 3-phosphate in the cytosol. anteisoheptadecanoyl-glycerol-3-phosphate O-acyltransferase (EC 2.3.1.15), no gene assigned.
- fa12coa + 1-anteisoheptadecanoyl-sn-glycerol 3-phosphate => CoA + 1,2-dianteisoheptadecanoyl-sn-glycerol 3-phosphate in the cytosol. anteisoheptadecanoyl-1-acylglycerol-3-phosphate O-acyltransferase (EC 2.3.1.51), no gene assigned.
- Glycerol-3-phosphate + fa1coa => CoA + 1-isotetradecanoyl-sn-glycerol 3-phosphate in the cytosol. isotetradecanoyl-glycerol-3-phosphate O-acyltransferase (EC 2.3.1.15), no gene assigned.
- fa1coa + 1-isotetradecanoyl-sn-glycerol 3-phosphate => CoA + 1,2-diisotetradecanoyl-sn-glycerol 3-phosphate in the cytosol. isotetradecanoyl-1-acylglycerol-3-phosphate O-acyltransferase (EC 2.3.1.51), no gene assigned.
- Glycerol-3-phosphate + fa3coa => CoA + 1-isopentadecanoyl-sn-glycerol 3-phosphate in the cytosol. isopentadecanoyl-glycerol-3-phosphate O-acyltransferase (EC 2.3.1.15), no gene assigned.
- fa3coa + 1-isopentadecanoyl-sn-glycerol 3-phosphate => CoA + 1,2-diisopentadecanoyl-sn-glycerol 3-phosphate in the cytosol. isopentadecanoyl-1-acylglycerol-3-phosphate O-acyltransferase (EC 2.3.1.51), no gene assigned.
- Glycerol-3-phosphate + fa4coa => CoA + 1-anteisopentadecanoyl-sn-glycerol 3-phosphate in the cytosol. anteisopentadecanoyl-glycerol-3-phosphate O-acyltransferase (EC 2.3.1.15), no gene assigned.
- fa4coa + 1-anteisopentadecanoyl-sn-glycerol 3-phosphate => CoA + 1,2-dianteisopentadecanoyl-sn-glycerol 3-phosphate in the cytosol. anteisopentadecanoyl-1-acylglycerol-3-phosphate O-acyltransferase (EC 2.3.1.51), no gene assigned.
- Glycerol-3-phosphate + fa6coa => CoA + 1-isohexadecanoyl-sn-glycerol 3-phosphate in the cytosol. isohexadecanoyl-glycerol-3-phosphate O-acyltransferase (EC 2.3.1.15), no gene assigned.
- fa6coa + 1-isohexadecanoyl-sn-glycerol 3-phosphate => CoA + 1,2-diisohexadecanoyl-sn-glycerol 3-phosphate in the cytosol. isohexadecanoyl-1-acylglycerol-3-phosphate O-acyltransferase (EC 2.3.1.51), no gene assigned.
- strcoa + 1-octadecanoyl-sn-glycerol 3-phosphate => CoA + 1,2-dioctadecanoyl-sn-glycerol 3-phosphate in the cytosol. stearoyl-1-acylglycerol-3-phosphate O-acyltransferase (EC 2.3.1.51), no gene assigned.
- Myristoyl-CoA + 1-tetradecanoyl-sn-glycerol 3-phosphate => CoA + 1,2-ditetradecanoyl-sn-glycerol 3-phosphate in the cytosol. myristoyl-1-acylglycerol-3-phosphate O-acyltransferase (EC 2.3.1.51), no gene assigned.
- H2O + 1-tetradec-7-enoyl-sn-glycerol 3-phosphate => H+ + Glycerol-3-phosphate + tetradecenoate in the cytosol. Lysophospholipase L1 (2-acylglycerophosphotidate, n-C14:1) (periplasm) (EC 3.1.1.5), no gene assigned.
- Dodecanoyl-ACP + 1-dodecanoyl-sn-glycerol 3-phosphate => ACP + 1,2-didodecanoyl-sn-glycerol 3-phosphate in the cytosol. 1-tetradecanoyl-sn-glycerol 3-phosphate O-acyltransferase (n-C12:0) (EC 2.3.1.51), no gene assigned.
- H2O + 1-dodecanoyl-sn-glycerol 3-phosphate => H+ + Glycerol-3-phosphate + ddca in the cytosol. Lysophospholipase L1 (2-acylglycerophosphotidate, n-C12:0) (periplasm) (EC 3.1.1.5), no gene assigned.
- H2O + Glycerone-phosphate => Phosphate + H+ + Glycerone in the cytosol. Glycerone phosphate phosphohydrolase (alkaline optimum) (EC 3.1.3.1), no gene assigned.
- H2O + sn-glycero-3-Phospho-1-inositol => Glycerol-3-phosphate + L-Inositol in the cytosol. sn-Glycero-3-phospho-1-inositol glycerophosphohydrolase (EC 3.1.4.44, 3.1.4.46), no gene assigned.
- 5-10-Methylenetetrahydrofolate + FADH2 <=> FAD + 5-Methyltetrahydrofolate in the cytosol. 5-Methyltetrahyfrofolate:(acceptor) oxidoreductase (EC 1.5.1.20, 1.7.99.5), no gene assigned.
- H2O + S-Ribosylhomocysteine => D-Ribose + Homocysteine in the cytosol. S-(5-deoxy-D-ribos-5-yl)-L-homocysteine homocysteine-lyase (EC 4.4.1.21), no gene assigned.
- Citrate <=> Isocitrate in the cytosol. citrate hydro-lyase (EC 4.2.1.3), no gene assigned.
- H2O + Lactose-6-phosphate => Phosphate + H+ + LACT in the cytosol. Lactose 6-phosphate galactohydrolase (EC 3.2.1.23), no gene assigned.
- H2O + LACT => D-Glucose + Galactose in the cytosol. Lactose galactohydrolase (EC 3.2.1.108, 3.2.1.23), no gene assigned.
- Maltose + Maltohexaose <=> D-Glucose + Maltoheptaose in the cytosol. Amylomaltase (maltohexaose) (EC 2.4.1.25), no gene assigned.
- ATP + D-Glucose => ADP + beta-D-Glucose 6-phosphate in the cytosol. Glucokinase (EC 2.7.1.2), no gene assigned.
- H2O + alpha-Methyl-D-glucoside <=> D-Glucose + Methanol in the cytosol. beta-glucosidase (methyl-alpha-D-glucoside) (EC 3.2.1.21), no gene assigned.
- H2O + beta-Methylglucoside <=> D-Glucose + Methanol in the cytosol. beta-glucosidase (EC 3.2.1.21), no gene assigned.
- H2O + Protein glutamate methyl ester <=> H+ + Methanol + Protein glutamate in the cytosol. Protein-L-glutamate-O4-methyl-ester acylhydrolase (EC 3.1.1.61), no gene assigned.
- S-Adenosyl-L-methionine + Protein glutamate => S-Adenosyl-homocysteine + Protein glutamate methyl ester in the cytosol. S-Adenosyl-L-methionine:protein-L-glutamate O-methyltransferase (EC 2.1.1.80), no gene assigned.
- 2 S-Adenosyl-L-methionine + 2 H+ + Uroporphyrin III <=> 2 S-Adenosyl-homocysteine + Sirohydrochlorin in the cytosol. S-Adenosyl-L-methionine:uroporphyrin-III C-methyltransferase (EC 2.1.1.107), no gene assigned.
- S-Adenosyl-L-methionine + Cobalt-precorrin 2 <=> S-Adenosyl-homocysteine + H+ + Cobalt-precorrin 3 in the cytosol. S-adenosyl-L-methionine:cobalt-factor-II C20-methyltransferase (EC 2.1.1.151), no gene assigned.
- 2 S-Adenosyl-L-methionine + UroporphyrinogenIII <=> 2 S-Adenosyl-homocysteine + 4 H+ + Sirohydrochlorin in the cytosol. uroporphyrinogen methyltransferase (EC 2.1.1.107), no gene assigned.
- Fe2+ + Sirohydrochlorin <=> 2 H+ + Siroheme in the cytosol. sirohydrochlorin ferrochelatase, no gene assigned.
- beta D-Galactose <=> Galactose in the cytosol. aldose-1-epimerase (EC 5.1.3.3), no gene assigned.
- NADH + H+ + 2-Butenoate => NAD + Butyrate in the cytosol. butanoate:NAD+ delta2-oxidoreductase (EC 1.3.1.31), no gene assigned.
- H2O + Brachiose => 2 D-Glucose in the cytosol. Isomaltose 6-alpha-D-glucanohydrolase (EC 3.2.1.10), no gene assigned.
- H2O + Pyrimidine 5'-nucleotide => 3 H+ + ribose-5-phosphate + Pyrimidine in the cytosol. Pyrimidine-5'-nucleotide phosphoribo(deoxyribo)hydrolase (EC 3.2.2.10), no gene assigned.
- Phosphate + H+ + Nebularine <=> Purine + Ribose 1-phosphate in the cytosol. Purine nucleoside:orthophosphate ribosyltransferase (EC 2.4.2.1), no gene assigned.
- NADPH + H+ + 5-Dehydroshikimate => NADP + Shikimate in the cytosol. Shikimate:NADP+ 5-oxidoreductase (EC 1.1.1.25), no gene assigned.
- Succinate + Cystathionine <=> L-Cysteine + O-Succinyl-L-homoserine in the cytosol. O-Succinyl-L-homoserine succinate-lyase (adding cysteine) (EC 2.5.1.48, 4.2.99.9), no gene assigned.
- Glycine + H+ + L-Cysteine + D-Xylulose5-phosphate + O-Acetyl-L-homoserine => 3 H2O + CO2 + NH3 + Pyruvate + Acetate + GABA + 4-Methyl-5--2-phosphoethyl-thiazole in the cytosol. thiazole phosphate synthesis (xylulose 5-phosphate), yeast-specific, no gene assigned.
- Selenocysteine + O-Acetylhomoserine <=> Acetate + H+ + Selenocystathionine in the cytosol. O-Acetylhomoserine succinate-lyase (adding cysteine) (EC 2.5.1.48), no gene assigned.
- H2O + Selenocystathionine <=> NH3 + 2-Oxobutyrate + Selenocysteine in the cytosol. Selenocystathionine Lysteine-lyase (deaminating) (EC 4.4.1.1), no gene assigned.
- H2O + 3-Lysolecithin => Carboxylic acid + H+ + Glycerophosphocholine in the cytosol. 2-Acyl-sn-glycero-3-phosphocholine acylhydrolase (EC 3.1.1.5), no gene assigned.
- H2O + D-O-Phosphoserine => Phosphate + H+ + D-Serine in the cytosol. D-O-Phosphoserine phosphohydrolase (EC 3.1.3.3), no gene assigned.
- (2R,3S)-2,3-Dimethylmalate <=> H2O + Dimethylmaleic acid in the cytosol. (2R,3S)-2,3-dimethylmalate hydro-lyase (dimethylmaleate-forming) (EC 4.2.1.85), no gene assigned.
- H2O + Galactosylglycerol => Glycerol + Galactose in the cytosol. Galactosylglycerol galactohydrolase (EC 3.2.1.23), no gene assigned.
- NAD + (S,S)-2,3-Butanediol <=> NADH + H+ + (S)-Acetoin in the cytosol. (S,S)-Butane-2,3-diol:NAD+ oxidoreductase (EC 1.1.1.76), no gene assigned.
- H2O + Digalactosylceramide => Galactose + Cerebroside in the cytosol. Digalactosylceramide galactohydrolase (EC 3.2.1.22), no gene assigned.
- H2O + N-Acetylmuramoyl-Ala <=> L-Alanine + N-Acetyl-D-muramoate in the cytosol. N-Acetylmuramoyl-Ala amidohydrolase (EC 3.5.1.28), no gene assigned.
- H2O + N-Acetylmuramoyl-Ala <=> L-Alanine + N-Acetylmuramate in the cytosol. N-Acetylmuramoyl-Ala amidohydrolase (EC 3.5.1.28), no gene assigned.
- H2O + Globoside => N-Acetyl-D-chondrosamine + Trihexosylceramide in the cytosol. Trihexosylceramide N-acetylhexosaminohydrolase (EC 3.2.1.52), no gene assigned.
- 3-Phospho-D-erythronate <=> H2O + Phosphoenol-4-deoxy-3-tetrulosonate in the cytosol. 3-Phospho-D-erythronate hydro-lyase (EC 4.2.1.11), no gene assigned.
- NADP + Phosphate + L-Glutamate1-semialdehyde <=> NADPH + L-Glutamyl 1-phosphate in the cytosol. (S)-4-Amino-5-oxopentanoate:NADP+ 5-oxidoreductase (EC 1.2.1.41), no gene assigned.
- H2O + Glycodeoxycholate <=> Glycine + Deoxycholate in the cytosol. Glycodeoxycholate amidohydrolase (EC 3.5.1.24), no gene assigned.
- H2O + Taurodeoxycholate <=> Taurine + Deoxycholate in the cytosol. Taurodeoxycholate amidohydrolase (EC 3.5.1.24), no gene assigned.
- H2O + 1-Alkenylglycerophosphocholine => H+ + Glycerophosphocholine + Alkenate in the cytosol. 1-(1-Alkenyl)-sn-glycero-3-phosphocholine acylhydrolase (EC 3.1.1.5), no gene assigned.
- H2O + ATP + Selenomethionine <=> Phosphate + PPi + Se-Adenosylselenomethionine in the cytosol. ATP:L-methione S-adenosyltransferase (EC 2.5.1.6), no gene assigned.
- NAD + 5beta-Cholestane-3alpha,7alpha,26-triol <=> NADH + H+ + 3alpha,7alpha-Dihydroxy-5beta-cholestan-26-al in the cytosol. rxn03282 (EC 1.1.1.1), no gene assigned.
- ATP + NH3 + Undecaprenyl-diphospho-N-acetylmuramoyl--N-acetylglucosamine-L-ala-D-glu-meso-2-6-diaminopimeloyl-D-ala-D-ala => ADP + Phosphate + H+ + Undecaprenyl-diphospho-N-acetylmuramoyl-(N-acetylglucosamine)-L-alanyl-D-glutaminyl-meso-2,6-diaminopimeloyl-D-alanyl-D-alanine in the cytosol. Undecaprenyl-diphospho-N-acetylmuramoyl-(N-acetylglucosamine)- (EC 6.3.1.2), no gene assigned.
- H2O + GA1 => Galactose + GA2 in the cytosol. Gal-beta1->3GalNAc-beta1->4Gal-beta1->4Glc-beta1->1'Cer (EC 3.2.1.23), no gene assigned.
- H2O + GA2 => N-Acetyl-D-chondrosamine + LacCer in the cytosol. beta-D-Galactosyl-1,4-beta-D-glucosylceramide (EC 3.2.1.52), no gene assigned.
- H2O + GQ1 => Neu5Ac + GT1b in the cytosol. Acylneuraminyl hydrolase (EC 3.2.1.18), no gene assigned.
- H2O + GT1b => Neu5Ac + GD1b in the cytosol. rxn03467 (EC 3.2.1.18), no gene assigned.
- trans-3-Chloro-2-propene-1-ol => 2 H+ + 3-Chloroallyl aldehyde in the cytosol. rxn03548 (EC 1.1.1.1), no gene assigned.
- cis-3-Chloro-2-propene-1-ol => 2 H+ + 3-Chloroallyl aldehyde in the cytosol. rxn03549 (EC 1.1.1.1), no gene assigned.
- Isopentenyldiphosphate + all-trans-Hexaprenyl diphosphate => PPi + all-trans-Heptaprenyl diphosphate in the cytosol. trans-hexaprenyltranstransferase (EC 2.5.1.30), no gene assigned.
- NADP + (S)-3-Sulfolactate <=> NADPH + H+ + 3-Sulfopyruvate in the cytosol. (R)-2-Hydroxyacid:NADP+ oxidoreductase (EC 1.1.1.272), no gene assigned.
- NADPH + H+ + 2-Aminomalonate semialdehyde => NADP + L-Serine in the cytosol. L-serine:NADP+ 3-oxidoreductase (EC 1.1.1.276), no gene assigned.
- L-Serine + CDP-diacylglycerol => CMP + phosphatidylserine (Ecoli) in the cytosol. Phosphatidylserine syntase (Ecoli) (EC 2.7.8.8), no gene assigned.
- H+ + phosphatidylserine (Ecoli) => CO2 + Phosphatidylethanolamine (Ecoli) in the cytosol. Phosphatidylserine decarboxylase (Ecoli) (EC 4.1.1.65), no gene assigned.
- Isopentenyldiphosphate + all trans Decaprenyl diphosphate => PPi + Bactoprenyl diphosphate in the cytosol. di-trans,poly-cis-decaprenyl-diphosphate:isopentenyl-diphosphate (EC 2.5.1.31), no gene assigned.
- Undecaprenyl-diphospho-N-acetylmuramoyl--N-acetylglucosamine-L-ala-D-glu-meso-2-6-diaminopimeloyl-D-ala-D-ala + two linked disacharide pentapeptide murein units (uncrosslinked, middle of chain) <=> Bactoprenyl diphosphate + three linked disacharide pentapeptide murein units (uncrosslinked, middle of chain) in the cytosol. murein polymerizing transglycosylase 2 (three linked units), no gene assigned.
- three linked disacharide pentapeptide murein units (uncrosslinked, middle of chain) <=> 2 D-Alanine + three disacharide linked murein units (pentapeptide crosslinked tetrapeptide (A2pm->D-ala) tetrapeptide corsslinked tetrapeptide (A2pm->D-ala)) (middle of chain) in the cytosol. murein crosslinking transpeptidase 1A:(A2pm->D-ala) (periplasm), no gene assigned.
- H2O + two disacharide linked murein units, pentapeptide crosslinked tetrapeptide (A2pm->D-ala) (middle of chain) <=> D-Alanine + two disacharide linked murein units, tetrapeptide corsslinked tetrapeptide (A2pm->D-ala) (middle of chain) in the cytosol. murein D,D-carboxypeptidase (murein5px4p) (periplasm) (EC 3.4.16.4), no gene assigned.
- H2O + three disacharide linked murein units (pentapeptide crosslinked tetrapeptide (A2pm->D-ala) tetrapeptide corsslinked tetrapeptide (A2pm->D-ala)) (middle of chain) <=> D-Alanine + three disacharide linked murein units (tetrapeptide crosslinked tetrapeptide (A2pm->D-ala) & tetrapeptide corsslinked tetrapeptide (A2pm->D-ala)) (middle of chain) in the cytosol. murein D,D-carboxypeptidase (murein5px4px4p) (periplasm) (EC 3.4.16.4), no gene assigned.
- H2O + two linked disacharide pentapeptide murein units (uncrosslinked, middle of chain) <=> D-Alanine + two linked disacharide pentapeptide and tetrapeptide murein units (uncrosslinked, middle of chain) in the cytosol. murein D,D-carboxypeptidase (murein5p5p) (periplasm) (EC 3.4.16.4), no gene assigned.
- H2O + two linked disacharide pentapeptide and tetrapeptide murein units (uncrosslinked, middle of chain) <=> D-Alanine + two linked disacharide tetrapeptide murein units (uncrosslinked, middle of chain) in the cytosol. murein D,D-carboxypeptidase (murein5p4p) (periplasm) (EC 3.4.16.4), no gene assigned.